Organism: Paracoccidioides brasiliensis. Proteins placed by automatic annotation (unreviewed entries).

Member: gamma-glutamyltransferase (EC 2.3.2.2); glutathione gamma-glutamate hydrolase (EC 3.4.19.13). Genes: PADG_07986 (C1GKX9)
  an N-terminal (5-L-glutamyl)-[peptide] + an alpha-amino acid = 5-L-glutamyl amino acid + an N-terminal L-alpha-aminoacyl-[peptide] [RHEA:23904]
  glutathione + H2O = L-cysteinylglycine + L-glutamate [RHEA:28807]
  an S-substituted glutathione + H2O = an S-substituted L-cysteinylglycine + L-glutamate [RHEA:59468]

Pathway: glutathione metabolism (sulfur metabolism) in Paracoccidioides brasiliensis.
